MapMan bin: RNA biosynthesis > DNA-dependent RNA polymerase (Pol) complexes > regulatory subunits > subunit 10
Species: Arabidopsis thaliana
Database: MapMan bin assignment (Mercator4 X4, Ensembl Plants 39)
Identifier: 15.1.6.8
Parent bin: RNA biosynthesis > DNA-dependent RNA polymerase (Pol) complexes > regulatory subunits

Genes assigned to this bin (2):
- AT1G61700 (RNA polymerases N / 8 kDa subunit)
- NRPB10 (RNA polymerases N / 8 kDa subunit)
